MapMan bin: Cell wall organisation > hemicellulose > heteromannan > biosynthesis > mannan synthase activities > mannan synthase (CSLD)
Species: Arabidopsis thaliana
Database: MapMan bin assignment (PLAZA 5.0)
Identifier: 21.2.3.1.1.2
Parent bin: Cell wall organisation > hemicellulose > heteromannan > biosynthesis > mannan synthase activities

Genes assigned to this bin (6):
- CSLD3 (cellulose synthase-like D3)
- CSLD2 (cellulose-synthase like D2)
- CSLD6 (cellulose synthase-like D6)
- CSLD1 (cellulose synthase-like D1)
- CSLD4 (cellulose synthase like D4)
- CSLD5 (cellulose synthase-like D5)
